# LILRA4
Organism: Homo sapiens
Evidence: text mining, prediction, high-throughput screens or automatic expansion of pathway diagrams; not curated as such by hand
Identifier: P59901
Protein name: Leukocyte immunoglobulin-like receptor subfamily A member 4

Text-mined or predicted regulation:
Transcription factors without a cited paper, each regulates transcription of LILRA4: EGR1, SPI1 [PAZAR, DoRothEA confidence D]